Lipid metabolism > fatty acid biosynthesis > acetyl-CoA carboxylation
Salvia bowleyana, MapMan bin assignment (PLAZA 5.0)

Identifier: 5.1.3
Parent bin: Lipid metabolism > fatty acid biosynthesis
Child terms with annotated genes: Lipid metabolism > fatty acid biosynthesis > acetyl-CoA carboxylation > polymeric acetyl-CoA carboxylase complex (10)

Lipid metabolism > fatty acid biosynthesis > acetyl-CoA carboxylation > polymeric acetyl-CoA carboxylase complex (10):
SalBow1G6626, SalBow5G3414, SalBow1G0240, SalBow2G1412, SalBow2G0323, SalBow5G3771, SalBow3G0582, SalBow2G2118, SalBow5G5371, SalBow3G2464
